Organism: Brassica napus
Source: MapMan bin assignment (PLAZA 5.0)

Genes assigned to this bin (22):
A03p44730 A04p17620 A05p28820 A05p28920 A06p12580 A07p08970 A07p27400 A07p44100 A07p44110 A09p57270 C03p55580 C03p59010 C04p18560 C04p52370 C05p14880 C05p44230 C05p44340 C06p30320 C06p52830 C06p52840 C07p13810 C08p40350

MapMan bin: Secondary metabolism > terpenoids > terpene biosynthesis > triterpenoid synthase
Identifier: 9.1.4.3
Parent bin: Secondary metabolism > terpenoids > terpene biosynthesis
